Amino acid metabolism > amino acid degradation > branched-chain amino acids > branched-chain alpha-keto acid dehydrogenase complex > lipoamide acyltransferase component E2
Spirodela polyrhiza, MapMan bin assignment (MapMan store resource 545)

Identifier: 4.6.7.2.2
Parent bin: Amino acid metabolism > amino acid degradation > branched-chain amino acids > branched-chain alpha-keto acid dehydrogenase complex

Genes assigned to this bin (1):
- spipo22g0014600
